Brucella melitensis RM57
========================

Carbohydrate-active enzymes of this genome, by CAZy family (locus or protein name [GenBank protein]).
Taxonomy ID: 29459
Lineage: cellular organisms; Bacteria; Pseudomonadati; Pseudomonadota; Alphaproteobacteria; Hyphomicrobiales; Brucellaceae; Brucella/Ochrobactrum group; Brucella; group; Brucella melitensis
Glycoside Hydrolases (GH) in 20 proteins; GlycosylTransferases (GT) in 31 proteins; Carbohydrate Esterases (CE) in 3 proteins; Carbohydrate-Binding Modules (CBM) in 2 proteins

GH3 (1): F7D16_04535 (NagZ) [QEX86893.1]
GH23 (4): F7D16_00350 [QEX86154.1]; F7D16_03365 [QEX86680.1]; F7D16_07355 [QEX87403.1]; F7D16_07715 [QEX87465.1]
GH26 (1): F7D16_15355 [QEX88895.1]
GH73 (1): F7D16_01330 [QEX86323.1]
GH102 (1): F7D16_10445 [QEX87942.1]
GH103 (4): F7D16_00165 [QEX86121.1]; F7D16_11710 [QEX88268.1]; F7D16_09190 [QEX87720.1]; F7D16_07380 [QEX87407.1]
GH108 (2): F7D16_04415 [QEX86870.1]; F7D16_05070 [QEX86986.1]
GH140 (1): F7D16_15895 [QEX88989.1]
GHnc (3): F7D16_11715 [QEX88269.1]; F7D16_06205 [QEX87193.1]; F7D16_12375 [QEX88386.1]
GT2 (6): F7D16_15935 [QEX88996.1]; F7D16_04815 [QEX86945.1]; F7D16_15915 [QEX88992.1]; F7D16_01700 [QEX86389.1]; F7D16_11400 [QEX88212.1]; F7D16_11540 [QEX88237.1]
GT4 (8): F7D16_15960 [QEX89001.1]; F7D16_05060 [QEX86984.1]; F7D16_02810 [QEX88071.1]; F7D16_15965 [QEX89002.1]; F7D16_07665 [QEX87457.1]; F7D16_02860 [QEX88073.1]; F7D16_04040 (fragment) [QEX86801.1]; F7D16_15970 [QEX89003.1]
GT19 (1): F7D16_05955 (LpxB) [QEX87144.1]
GT25 (2): F7D16_01825 [QEX86412.1]; F7D16_08150 [QEX87545.1]
GT25+GT121 (1): F7D16_03245 [QEX88078.1]
GT26 (1): F7D16_11550 [QEX88239.1]
GT28 (1): F7D16_07295 (MurG) [QEX87393.1]
GT30 (1): F7D16_11020 [QEX88147.1]
GT32 (1): F7D16_05775 [QEX87111.1]
GT51 (4): F7D16_03085 [QEX86630.1]; F7D16_08960 (MtgA) [QEX87680.1]; F7D16_00615 [QEX86199.1]; F7D16_04725 [QEX86928.1]
GT84+GH189+GH94 (1): F7D16_00585 [QEX86193.1]
GT119 (1): F7D16_07300 (FtsW) [QEX87394.1]
GTnc (2): F7D16_05055 [QEX86983.1]; F7D16_02145 [QEX86467.1]
CE4 (1): F7D16_01950 (PuuE) [QEX86433.1]
CE9 (1): F7D16_13570 (NagA) [QEX88594.1]
CE11 (1): F7D16_07260 [QEX87386.1]
CBM50 (2): F7D16_04585 [QEX86903.1]; F7D16_02375 [QEX86509.1]